# Chromatin organisation > post-translational histone modification > histone lysine methylation > class-I histone methyltransferase activities > PRC2 histone methylation complex > associated protein factors > chromatin-silencing modulator (ALP2)

Organism: Miscanthus sinensis
Source: MapMan bin assignment (PLAZA 5.0)

Genes assigned to this bin (2):
- Misin08G130100
- Misin07G334700

Identifier: 12.3.3.2.1.2.5
Parent bin: Chromatin organisation > post-translational histone modification > histone lysine methylation > class-I histone methyltransferase activities > PRC2 histone methylation complex > associated protein factors
